# Cadherin signaling - Cololabis saira (Pacific saury)
KEGG pathway csai04519
Organism: Cololabis saira (Pacific saury) (Eukaryotes > Animals > Fishes > other Teleostei)
Derived from the reference map by orthology, which does not show that the pathway is active here.

Interactions and regulation (reference wiring, genes placed by orthology):
Key: -> activation, -| inhibition, => induced expression, =| repressed expression, --- binding, -+- dissociation, ..> indirect effect, -/- lost interaction, ... state change.
the complex of wasf1 + abi2b/133445822 [ABI2] + brk1 + nckap1l/nckap1 + cyfip2/cyfip1 -> arpc5b group (arpc5b, arpc4, arpc3, arpc1b, arpc1a, arpc2, 133449039 [ARPC4], zgc:86896, 133423500 [ACTR3], 133424919 [ACTR3], 133445692 [ACTR3], zgc:101810, 133463493 [ACTR2])
arpc5b group -> actb2/actb1/133452530 [ACTB_G1]
wnt16 group (wnt16, wnt4b, wnt4, wnt1, wnt3, wnt3a, wnt5b, wnt5a, wnt6b, wnt7ba, wnt7bb, wnt7ab, wnt10a, wnt10b, wnt11, wnt9b, wnt9a) -> the complex of lrp6/lrp5 + fzd9b group (fzd9b, fzd10, fzd2, fzd3a, fzd4, 133452478 [FZD5_8], 133463628 [FZD3], 133425147 [FZD1_7], 133446066 [FZD1_7], 133425301 [FZD6])
the complex of lrp6/lrp5 + fzd9b group -> 133456856 [DVL]
133456856 [DVL] -| the complex of gsk3ba + axin1 group (axin1, axin2, 133442184 [AXIN1], 133446717 [AXIN2]) + apc/apc2
cdh2 group (cdh2, cdh4, cdh5, cdh7a, cdh11, cdh15, cdh16, cdh17, cdh26.2, cdh26.1, cdh23, 133456998 [CDH4], 133423081 [CDH10], 133423642 [CDH12], 133423643 [CDH18], 133423172 [CDH20], 133448345 [CDH22], 133463192 [CDH1]) -+- ctnnd1 group (ctnnd1, ctnnd2a, ctnnd2b, 133447022 [CTNND1]); ctnnb1/133461572 [CTNNB1]
ctnnd1 group -> vav2/133442047 [VAV]
ctnnd1 group -| rhoab group (rhoab, 133448371 [RHOA], 133448529 [RHOA], 133456909 [RHOA], 133457136 [RHOA], 133457154 [RHOA])
vav2/133442047 [VAV] -> cdc42l group (cdc42l, cdc42, 133456846 [CDC42], 133460732 [CDC42]); rac2 group (rac2, rac3b, 133419427 [RAC1], 133422479 [RAC1])
rhoab group -> rock1 group (rock1, 133418616 [ROCK2], 133461915 [ROCK2], 133462074 [ROCK2])
rock1 group -> ikbkb group (ikbkb, ikbkg, 133419240 [IKBKA], 133463692 [IKBKA]) (indirect effect)
ikbkb group -> nfkbiab/133418715 [NFKBIA] (phosphorylation)
nfkbiab/133418715 [NFKBIA] -+- the complex of nfkb1 + rela
ctnnb1/133461572 [CTNNB1] -> ctnnb1/133461572 [CTNNB1] (indirect effect)
ctnnb1/133461572 [CTNNB1] -+- ctnna1/ctnna2
ctnnb1/133461572 [CTNNB1] -> the complex of lef1 group (lef1, tcf7, tcf7l2, tcf7l1b) + ep300a group (ep300a, crebbpb, ep300b, crebbpa)
ctnna1/ctnna2 -| ikbkb group
gsk3ba -| ctnnb1/133461572 [CTNNB1] (phosphorylation)
pcdh1g22/133446996 [PCDHGC]/133447737 [PCDHGC] -| ptk2bb/133425339 [PTK2B]; 133427240 [PTK2]/133461459 [PTK2]
ptk2bb/133425339 [PTK2B] -| rac2 group
ptk2bb/133425339 [PTK2B] -| gsk3ba (phosphorylation)
rac2 group -> wasf1
pcdh1g22/133446996 [PCDHGC]/133447737 [PCDHGC] -> axin1 group (indirect effect)
axin1 group -> the complex of gsk3ba + apc/apc2 + csnk1a1
pcdh1g22/133446996 [PCDHGC]/133447737 [PCDHGC] -| ctnnb1/133461572 [CTNNB1]
ppp1r1b/133419256 [PPP1R1B] -| ppp1caa/133418619 [PPP1C]/133420767 [PPP1C]
cdh2 group --- ctnnb1/133461572 [CTNNB1]; 133444783 [JUP]; ctnnd1 group
cdh2 group -> egfra/erbb2/133423117 [EGFR]; fgfr1a/fgfr1b; met; flt4/kdr; igf1ra/133464921 [IGF1R]; pdgfra/pdgfrb/133460013 [PDGFRB]
ctnnd1 group -> arhgap35a/arhgap35b
arhgap35a/arhgap35b -| rhoab group
133444783 [JUP] --- ctnna1/ctnna2
ctnna1/ctnna2 --- ajuba/wtip/133427491 [AJUBA]; actb2/actb1/133452530 [ACTB_G1]; fmn1 group (fmn1, afdna, tjp1b, tjp1a, actn1, 133462783 [FMN1], 133462191 [AF6], 133448718 [LIMA1], 133418823 [VCL], 133464043 [VCL], 133441496 [ACTN1_4])
ctnna1/ctnna2 -> the complex of wwc1 + nf2a/nf2b
ajuba/wtip/133427491 [AJUBA] -> the complex of tead1a group (tead1a, tead3b, tead3a, tead1b, 133444856 [TEAD]) + yap1/133459636 [YAP1] (indirect effect)
ajuba/wtip/133427491 [AJUBA] -| the complex of lats1/lats2 + mob1a/133455028 [MOB1]
the complex of lats1/lats2 + mob1a/133455028 [MOB1] -| the complex of tead1a group + yap1/133459636 [YAP1] (phosphorylation)
fmn1 group --- actb2/actb1/133452530 [ACTB_G1]
ctnnb1/133461572 [CTNNB1] --- ctnna1/ctnna2
wwc1 -> the complex of lats1/lats2 + mob1a/133455028 [MOB1]
nf2a/nf2b -> the complex of sav1 + stk3
the complex of sav1 + stk3 -> lats1/lats2 (phosphorylation)
pcdh7b group (pcdh7b, pcdh20, pcdh7a, pcdh20l, pcdh11, pcdh1a, 133446763 [PCDHD1], 133460620 [PCDHD1]) -| ppp1caa/133418619 [PPP1C]/133420767 [PPP1C]; ctnnb1/133461572 [CTNNB1]
pcdh8.2 group (pcdh8.2, pcdh8.1, pcdh10a, pcdh18a, pcdh12, pcdh19, pcdh18b, pcdh17, 133445901 [PCDH12_17_18], si:ch73-233f7.1, 133447278 [PCDH12_17_18], 133452123 [PCDH12_17_18], 133459755 [PCDH12_17_18]) -> the complex of gsk3ba + apc/apc2 + csnk1a1 (indirect effect)
pcdh8.2 group -> taok2b group (taok2b, taok1a, taok3a, taok3b, taok1b, 133422384 [TAO])
pcdh8.2 group --- cdh2/cdh11
mapk11 group (mapk11, mapk12a, mapk14a, mapk13, 133424599 [P38], 133448813 [P38], zgc:171775) -> the complex of cdh2 + pcdh8.2 group + taok2b group
egfra/erbb2/133423117 [EGFR] -> rras group (rras, rras2, hrasa, kras, 133446132 [MRAS], zgc:55558) (indirect effect)
rras group -> raf1a
raf1a -> map2k1/map2k2a (phosphorylation)
map2k1/map2k2a -> mapk3/mapk1 (phosphorylation)
pcdh8.2 group --- cdh2; the complex of wasf1 + abi2b/133445822 [ABI2] + brk1 + nckap1l/nckap1 + cyfip2/cyfip1
the complex of wasf1 + abi2b/133445822 [ABI2] + brk1 + nckap1l/nckap1 + cyfip2/cyfip1 -> arpc5b group
actb2/actb1/133452530 [ACTB_G1] -> cdh2; gabra6a group (gabra6a, gabra4, gabra5, gabra6b, gabra1, gabra3, gabra2a, gabrb2a, gabrb3, gabrb1, gabrd, gabrg2, gabrg1, gabrp, gabrzb, gabrb4, 133425350 [GABRA], 133447256 [GABRA], 133425349 [GABRB], 133459470 [GABRB], 133425314 [GABRG], 133457738 [GABRG]) (indirect effect)
pcdh8.2 group --- gabra6a group
erbin -| shoc2
shoc2 -> rras group
pkp1b/pkp1a -| the complex of ywhag2 group (ywhag2, ywhag1, 133425171 [YWHAB_Q_Z], 133448254 [YWHAB_Q_Z], 133457060 [YWHAB_Q_Z], 133461471 [YWHAB_Q_Z], 133461890 [YWHAB_Q_Z], 133441396 [YWHAE], 133459932 [YWHAE]) + yap1/133459636 [YAP1]
pkp2 -> yap1/133459636 [YAP1] (indirect effect)
cdh23 --- ush1c/ush1gb/ush1ga
ush1c/ush1gb/ush1ga --- myo1d group (myo1d, myo1eb, myo1b, myo1ha, myo1hb, myo1f, myo1ea, myo7aa, myo7ab, 133441395 [MYO1], 133459713 [MYO1], 133460756 [MYO1], 133461362 [MYO1])
wnt16 group -> the complex of lrp6/lrp5 + fzd9b group
the complex of lrp6/lrp5 + fzd9b group -> ctnnb1/133461572 [CTNNB1] (indirect effect)
ctnnb1/133461572 [CTNNB1] -> the complex of lef1 group + ep300a group
the complex of 133457969 [DSG2] + dsc2l --- the complex of pkp3a group (pkp3a, pkp3b, pkp1b, pkp1a, pkp2) + 133452756 [DSP] + 133444783 [JUP]
the complex of 133457969 [DSG2] + dsc2l -> gja1b; scn3b group (scn3b, scn1ba, scn1bb, scn2b, scn4ba, scn4bb, scn12aa, si:ch211-225p5.8, 133422981 [SCN5A]) (indirect effect)
the complex of pkp3a group + 133452756 [DSP] + 133444783 [JUP] --- krt98 group (krt98, krt94, krt97, krt1-c5, krt18a.1, desma, viml, 133420516 [KRT1], 133422565 [KRT1], 133422648 [KRT1], 133422649 [KRT1], 133422760 [KRT1], 133425361 [KRT1], 133444881 [KRT1], 133448829 [KRT1], si:ch211-243g18.2, 133457470 [KRT1], 133457471 [KRT1], 133457472 [KRT1], 133425362 [KRT2], si:dkey-222f2.1, 133448830 [KRT2], 133448834 [KRT2], 133457066 [KRT2], 133457473 [KRT2], 133457476 [KRT2], 133425359 [DES], 133448671 [VIM])
133444783 [JUP] -| ctnnb1/133461572 [CTNNB1]
celsr3/celsr2/celsr1a --- the complex of celsr3/celsr2/celsr1a + vangl2
fat3a group (fat3a, fat1a, fat2, 133459398 [FAT1_3]) --- rereb/rerea; abi2b group (abi2b, nckap1l, nckap1, cyfip2, cyfip1, brk1, wasf1, 133445822 [ABI2]); evlb group (evlb, evla, enah, vaspb, 133459404 [VASP], 133460146 [VASP])
vangl2 -> prickle1b group (prickle1b, prickle1a, prickle2b, prickle3, 133457051 [PRICKLE])
wnt5b/wnt5a/wnt11 -> the complex of celsr3/celsr2/celsr1a + fzd9b group
the complex of celsr3/celsr2/celsr1a + fzd9b group -> the complex of 133456856 [DVL] + ankrd6b
the complex of 133456856 [DVL] + ankrd6b -> daam2/133464662 [DAAM]
the complex of 133456856 [DVL] + ankrd6b -> rac2 group (indirect effect)
daam2/133464662 [DAAM] -+- rhoab group
rhoab group -> mapk8b group (mapk8b, mapk9, mapk10, mapk8a) (indirect effect)
rac2 group -> mapk8b group (indirect effect)

Genes:
wnt3 (133418798): wingless-type MMTV integration site family, member 3 [K00312]
wnt3a (133452813): wingless-type MMTV integration site family, member 3 [K00312]
wnt4b (133441056): wingless-type MMTV integration site family, member 4 [K00408]
wnt4 (133449059): wingless-type MMTV integration site family, member 4 [K00408]
wnt5b (133424506): wingless-type MMTV integration site family, member 5 [K00444]
wnt5a (133457124): wingless-type MMTV integration site family, member 5 [K00444]
wnt6b (133446144): wingless-type MMTV integration site family, member 6 [K00445]
wnt7ba (133423823): wingless-type MMTV integration site family, member 7 [K00572]
wnt7bb (133443835): wingless-type MMTV integration site family, member 7 [K00572]
wnt7ab (133457025): wingless-type MMTV integration site family, member 7 [K00572]
wnt9b (133421812): wingless-type MMTV integration site family, member 9 [K01064]
wnt9a (133452800): wingless-type MMTV integration site family, member 9 [K01064]
wnt10a (133446142): wingless-type MMTV integration site family, member 10 [K01357]
wnt10b (133456483): wingless-type MMTV integration site family, member 10 [K01357]
wnt11 (133459862): wingless-type MMTV integration site family, member 11 [K01384]
wnt16 (133423955): wingless-type MMTV integration site family, member 16 [K01558]
apc (133455511): adenomatosis polyposis coli protein [K02085]
apc2 (133458684): adenomatosis polyposis coli protein [K02085]
ctnnb1 (133426240): catenin beta 1 [K02105]
133461572: catenin beta 1 [K02105]
axin1 (133422686): axin 1 [K02157]
133442184: axin 1 [K02157]
fzd2 (133421666): frizzled 2 [K02235]
133463628: frizzled 3 [K02329]
fzd3a (133464535): frizzled 3 [K02329]
133456856: segment polarity protein dishevelled homolog DVL-1-like isoform X1 [K02353]
fzd4 (133441687): frizzled 4 [K02354]
133452478: frizzled-8-like [K02375]
133425301: frizzled 6 [K02376]
133425147: frizzled-7-like [K02432]
133446066: frizzled-7-A-like [K02432]
nfkb1 (133446759): nuclear factor NF-kappa-B p105 subunit [K02580]
tcf7 (133460035): transcription factor 7 [K02620]
hrasa (133444043): HRas proto-oncogene, GTPase a [K02833]
fzd9b (133441656): frizzled 9/10 [K02842]
fzd10 (133451576): frizzled 9/10 [K02842]
lrp6 (133424427): low density lipoprotein receptor-related protein 5/6 [K03068]
lrp5 (133444083): low density lipoprotein receptor-related protein 5/6 [K03068]
gsk3ba (133445864): glycogen synthase kinase-3 beta isoform X1 [K03083; EC 2.7.11.26]
wnt1 (133456485): wingless-type MMTV integration site family, member 1 [K03209]
133423117: melanoma receptor tyrosine-protein kinase-like [K04361; EC 2.7.10.1]
egfra (133452222): epidermal growth factor receptor [K04361; EC 2.7.10.1]
fgfr1a (133451402): fibroblast growth factor receptor 1-A isoform X1 [K04362; EC 2.7.10.1]
fgfr1b (133455174): fibroblast growth factor receptor 1b isoform X1 [K04362; EC 2.7.10.1]
pdgfra (133458269): platelet-derived growth factor receptor alpha [K04363; EC 2.7.10.1]
raf1a (133457013): raf-1 proto-oncogene, serine/threonine kinase a isoform X1 [K04366; EC 2.7.11.1]
map2k1 (133444196): dual specificity mitogen-activated protein kinase kinase 1 isoform X1 [K04368; EC 2.7.12.2]
map2k2a (133458123): dual specificity mitogen-activated protein kinase kinase 2a [K04369; EC 2.7.12.2]
mapk3 (133422106): mitogen-activated protein kinase 3 [K04371; EC 2.7.11.24]
mapk1 (133451560): mitogen-activated protein kinase 1 [K04371; EC 2.7.11.24]
axin2 (133422696): axin 2 [K04385]
133446717: axin 2 [K04385]
133419427: ras-related C3 botulinum toxin substrate 1 [K04392]
133422479: ras-related C3 botulinum toxin substrate 1-like [K04392]
cdc42l (133434970): cell division cycle 42, like [K04393]
cdc42 (133449057): cell division control protein 42 homolog [K04393]
133456846: cell division control protein 42 homolog isoform X1 [K04393]
133460732: cell division control protein 42 homolog [K04393]
stk3 (133461479): serine/threonine-protein kinase 3 [K04412]
taok2b (133419662): serine/threonine-protein kinase TAO2 isoform X1 [K04429; EC 2.7.11.1]
133422384: LOW QUALITY PROTEIN: serine/threonine-protein kinase TAO2-like [K04429; EC 2.7.11.1]
taok1a (133441865): serine/threonine-protein kinase TAO1 [K04429; EC 2.7.11.1]
taok3a (133451482): serine/threonine-protein kinase TAO3 [K04429; EC 2.7.11.1]
taok3b (133455238): serine/threonine-protein kinase TAO3 [K04429; EC 2.7.11.1]
taok1b (133459633): serine/threonine-protein kinase TAO1 isoform X1 [K04429; EC 2.7.11.1]
mapk8b (133419376): mitogen-activated protein kinase 8 isoform X1 [K04440; EC 2.7.11.24]
mapk9 (133446927): mitogen-activated protein kinase 9 [K04440; EC 2.7.11.24]
mapk10 (133454946): mitogen-activated protein kinase 10 isoform X1 [K04440; EC 2.7.11.24]
mapk8a (133463188): mitogen-activated protein kinase 8 isoform X1 [K04440; EC 2.7.11.24]
mapk11 (133424507): mitogen-activated protein kinase 11 [K04441; EC 2.7.11.24]
133424599: mitogen-activated protein kinase 12-like [K04441; EC 2.7.11.24]
mapk12a (133443998): mitogen-activated protein kinase 12 [K04441; EC 2.7.11.24]
133448813: mitogen-activated protein kinase 14A-like isoform X1 [K04441; EC 2.7.11.24]
mapk14a (133457237): mitogen-activated protein kinase 14A isoform X1 [K04441; EC 2.7.11.24]
mapk13 (133457392): mitogen-activated protein kinase 13 isoform X1 [K04441; EC 2.7.11.24]
zgc:171775 (133457477): STKc_p38 domain-containing protein [K04441; EC 2.7.11.24]
133419240: inhibitor of nuclear factor kappa-B kinase subunit alpha-like [K04467; EC 2.7.11.10]
133463692: inhibitor of nuclear factor kappa-B kinase subunit alpha-like [K04467; EC 2.7.11.10]
tcf7l1b (133450325): transcription factor 7-like 1 [K04490]
tcf7l2 (133418942): transcription factor 7-like 2 [K04491]
lef1 (133440140): lymphoid enhancer-binding factor 1 [K04492]
ep300a (133419500): E1A/CREB-binding protein [K04498; EC 2.3.1.48]
crebbpb (133421616): E1A/CREB-binding protein [K04498; EC 2.3.1.48]
ep300b (133422058): E1A/CREB-binding protein [K04498; EC 2.3.1.48]
crebbpa (133443976): E1A/CREB-binding protein [K04498; EC 2.3.1.48]
psen1 (133461974): presenilin-1 isoform X1 [K04505; EC 3.4.23.-]
vangl2 (133420315): vang-like protein 2 [K04510]
prickle1b (133423976): prickle [K04511]
prickle1a (133443807): prickle [K04511]
prickle2b (133448892): prickle [K04511]
prickle3 (133456709): prickle [K04511]
133457051: prickle [K04511]
daam2 (133462027): disheveled-associated activator of morphogenesis 2 isoform X1 [K04512]
133464662: disheveled-associated activator of morphogenesis 1-like isoform X1 [K04512]
133448371: rho-related GTP-binding protein RhoA-D-like isoform X1 [K04513]
133448529: rho-related GTP-binding protein RhoA-B [K04513]
133456909: rho-related GTP-binding protein RhoA-C [K04513]
133457136: transforming protein RhoA-like [K04513]
133457154: rho-related GTP-binding protein RhoA-D isoform X1 [K04513]
rhoab (133457430): rho-related GTP-binding protein RhoA-B [K04513]
rock1 (133452781): rho-associated protein kinase 1 isoform X1 [K04514; EC 2.7.11.39]
psen2 (133445986): presenilin-2 isoform X1 [K04522; EC 3.4.23.-]
celsr1a (133424600): cadherin EGF LAG seven-pass G-type receptor 1 isoform X1 [K04600]
celsr2 (133448491): cadherin EGF LAG seven-pass G-type receptor 2 isoform X1 [K04601]
celsr3 (133457438): cadherin EGF LAG seven-pass G-type receptor 3 isoform X1 [K04602]
133418715: NF-kappa-B inhibitor alpha-like [K04734]
nfkbiab (133462483): nuclear factor of kappa light polypeptide gene enhancer in B-cells inhibitor, alpha b [K04734]
rela (133419990): LOW QUALITY PROTEIN: transcription factor p65 [K04735]
133422981: voltage-gated sodium channel type V alpha [K04838]
scn12aa (133453157): voltage-gated sodium channel type V alpha [K04838]
scn1ba (133440511): voltage-gated sodium channel type I beta [K04845]
si:ch211-225p5.8 (133440513): voltage-gated sodium channel type I beta [K04845]
scn1bb (133460642): voltage-gated sodium channel type I beta [K04845]
scn2b (133441638): voltage-gated sodium channel type II beta [K04846]
scn3b (133441746): voltage-gated sodium channel type III beta [K04847]
scn4ba (133441637): voltage-gated sodium channel type IV beta [K04848]
scn4bb (133459716): voltage-gated sodium channel type IV beta [K04848]
erbb2 (133419771): receptor tyrosine-protein kinase erbB-2 isoform X1 [K05083; EC 2.7.10.1]
igf1ra (133444270): insulin-like growth factor 1a receptor [K05087; EC 2.7.10.1]
133464921: insulin-like growth factor 1 receptor [K05087; EC 2.7.10.1]
pdgfrb (133446945): platelet-derived growth factor receptor beta [K05089; EC 2.7.10.1]
133460013: platelet-derived growth factor receptor beta-like [K05089; EC 2.7.10.1]
flt4 (133446863): vascular endothelial growth factor receptor 3 [K05097; EC 2.7.10.1]
kdr (133458271): vascular endothelial growth factor receptor 2 isoform X1 [K05098; EC 2.7.10.1]
met (133443732): hepatocyte growth factor receptor isoform X1 [K05099; EC 2.7.10.1]
ryk (133458063): tyrosine-protein kinase RYK isoform X1 [K05128; EC 2.7.10.1]
133425350: gamma-aminobutyric acid receptor subunit alpha [K05175]
gabra6a (133446902): gamma-aminobutyric acid receptor subunit alpha [K05175]
133447256: gamma-aminobutyric acid receptor subunit alpha [K05175]
gabra4 (133447676): gamma-aminobutyric acid receptor subunit alpha [K05175]
gabra5 (133458207): gamma-aminobutyric acid receptor subunit alpha [K05175]
gabra6b (133459471): gamma-aminobutyric acid receptor subunit alpha [K05175]
gabra1 (133459472): gamma-aminobutyric acid receptor subunit alpha [K05175]
gabra3 (133459767): gamma-aminobutyric acid receptor subunit alpha [K05175]
gabra2a (133462698): gamma-aminobutyric acid receptor subunit alpha [K05175]
133425349: gamma-aminobutyric acid receptor subunit beta [K05181]
gabrb2a (133446901): gamma-aminobutyric acid receptor subunit beta [K05181]
gabrb3 (133458205): gamma-aminobutyric acid receptor subunit beta [K05181]
133459470: gamma-aminobutyric acid receptor subunit beta [K05181]
gabrb1 (133462699): gamma-aminobutyric acid receptor subunit beta [K05181]
gabrd (133457419): gamma-aminobutyric acid receptor subunit delta [K05184]
133425314: gamma-aminobutyric acid receptor subunit gamma [K05186]
133457738: gamma-aminobutyric acid receptor subunit gamma [K05186]
gabrg2 (133459473): gamma-aminobutyric acid receptor subunit gamma [K05186]
gabrg1 (133462697): gamma-aminobutyric acid receptor subunit gamma [K05186]
gabrp (133447230): gamma-aminobutyric acid receptor subunit pi [K05189]
gabrzb (133463266): gamma-aminobutyric acid receptor subunit pi [K05189]
gabrb4 (133459766): gamma-aminobutyric acid receptor subunit theta [K05192]
rereb (133448569): arginine-glutamic acid dipeptide repeats protein [K05628]
rerea (133457276): arginine-glutamic acid dipeptide repeats protein [K05628]
133463192: B-cadherin-like [K05689]
ctnnd1 (133446812): catenin (cadherin-associated protein), delta 1 [K05690]
133447022: catenin (cadherin-associated protein), delta 1 [K05690]
ctnna1 (133446835): catenin alpha [K05691]
ctnna2 (133460611): catenin alpha [K05691]
actb2 (133422608): actin, cytoplasmic 2 [K05692]
actb1 (133442023): actin, cytoplasmic 1 [K05692]
133452530: actin, cytoplasmic 1-like [K05692]
133441496: alpha-actinin-4-like isoform X1 [K05699]
actn1 (133462418): alpha-actinin-1 isoform X1 [K05699]
133418823: vinculin [K05700]
133464043: vinculin-like isoform X1 [K05700]
tjp1b (133444110): tight junction protein 1 [K05701]
tjp1a (133461462): tight junction protein 1 [K05701]
133462191: afadin [K05702]
afdna (133464626): afadin [K05702]
133427240: focal adhesion kinase 1-like isoform X1 [K05725; EC 2.7.10.2]
133461459: focal adhesion kinase 1-like isoform X1 [K05725; EC 2.7.10.2]
133442047: proto-oncogene vav-like isoform X1 [K05730]
vav2 (133455405): guanine nucleotide exchange factor VAV2 isoform X1 [K05730]
arhgap35a (133441762): glucocorticoid receptor DNA-binding factor 1 [K05732]
arhgap35b (133459714): glucocorticoid receptor DNA-binding factor 1 [K05732]
enah (133418608): enabled [K05746]
cyfip2 (133447227): cytoplasmic FMR1 interacting protein [K05749]
cyfip1 (133458209): cytoplasmic FMR1 interacting protein [K05749]
nckap1l (133448311): NCK-associated protein 1 [K05750]
nckap1 (133464129): NCK-associated protein 1 [K05750]
abi2b (133425300): abl interactor 2 [K05751]
133445822: abl interactor 2 [K05751]
brk1 (133449386): chromosome 3 open reading frame 10 [K05752]
wasf1 (133464659): WAS protein family, member 1 [K05753]
arpc5b (133458631): actin related protein 2/3 complex, subunit 5 [K05754]
arpc4 (133448773): actin related protein 2/3 complex, subunit 4 [K05755]
133449039: actin related protein 2/3 complex, subunit 4 [K05755]
arpc3 (133454704): actin related protein 2/3 complex, subunit 3 [K05756]
zgc:86896 (133422793): actin related protein 2/3 complex, subunit 1A/1B [K05757]
arpc1b (133441931): actin related protein 2/3 complex, subunit 1A/1B [K05757]
arpc1a (133441936): actin related protein 2/3 complex, subunit 1A/1B [K05757]
arpc2 (133425363): actin related protein 2/3 complex, subunit 2 [K05758]
ptk2bb (133418528): protein tyrosine kinase 2 beta, b [K05871; EC 2.7.10.2]
133425339: protein-tyrosine kinase 2-beta-like [K05871; EC 2.7.10.2]
pals1b (133418576): MAGUK p55 subfamily member 5 [K06091]
pals1a (133462040): MAGUK p55 subfamily member 5 [K06091]
133420796: multiple PDZ domain protein [K06095]
si:dkey-92j12.5 (133424494): multiple PDZ domain protein [K06095]
amotl2b (133452709): angiomotin like [K06104]
amotl2a (133458065): angiomotin like [K06104]
psenen (133429040): presenilin enhancer 2 [K06170]
ncstn (133452534): nicastrin [K06171]
aph1b (133458452): gamma-secretase subunit APH-1 [K06172]
133418619: serine/threonine-protein phosphatase PP1-beta catalytic subunit-like [K06269; EC 3.1.3.16]
133420767: serine/threonine-protein phosphatase PP1-beta catalytic subunit [K06269; EC 3.1.3.16]
ppp1caa (133421640): protein phosphatase 1, catalytic subunit, alpha isozyme a [K06269; EC 3.1.3.16]
vaspb (133441603): vasodilator-stimulated phosphoprotein [K06274]
133459404: vasodilator-stimulated phosphoprotein-like [K06274]
133460146: vasodilator-stimulated phosphoprotein-like isoform X1 [K06274]
cdh5 (133463621): cadherin 5, type 2, VE-cadherin [K06533]
133441396: 14-3-3 protein epsilon-like isoform X1 [K06630]
133459932: 14-3-3 protein epsilon isoform X1 [K06630]
mob1a (133450518): MOB kinase activator 1 [K06685]
133455028: MOB kinase activator 1 [K06685]
133444111: disintegrin and metalloproteinase domain-containing protein 10-like [K06704; EC 3.4.24.81]
si:ch1073-396h14.1 (133458380): disintegrin and metalloproteinase domain-containing protein 10 isoform X1 [K06704; EC 3.4.24.81]
adam10a (133462338): disintegrin and metalloproteinase domain-containing protein 10 [K06704; EC 3.4.24.81]
cdh2 (133452749): cadherin 2, type 1, N-cadherin [K06736]
cdh4 (133449013): cadherin 4, type 1, R-cadherin [K06797]
133456998: cadherin 4, type 1, R-cadherin [K06797]
cdh7a (133423090): cadherin 7, type 2 [K06799]
133423081: cadherin 10, type 2, T2-cadherin [K06802]
cdh11 (133464139): cadherin 11, type 2, OB-cadherin [K06803]
133423642: cadherin 12, type 2, N-cadherin 2 [K06804]
133423643: cadherin 18, type 2 [K06805]
133423172: cadherin 20, type 2 [K06807]
cdh15 (133461208): cadherin 15, M-cadherin [K06809]
cdh16 (133420375): cadherin 16, KSP-cadherin [K06810]
cdh17 (133431169): cadherin 17, LI cadherin [K06811]
133448345: cadherin 22 [K06812]
cdh23 (133464005): cadherin 23 [K06813]
ikbkb (133450689): inhibitor of nuclear factor kappa-B kinase subunit beta [K07209; EC 2.7.11.10]
ikbkg (133456872): NF-kappa-B essential modulator isoform X1 [K07210]
gja1b (133418662): gap junction alpha-1 protein [K07372]
133457969: desmoglein-2.1-like [K07597]
dsc2l (133452750): desmocollin 2 [K07601]
133420516: keratin, type I cytoskeletal 18-like [K07604]
133422565: keratin, type I cytoskeletal 13-like [K07604]
133422648: keratin, type I cytoskeletal 13-like [K07604]
133422649: keratin, type I cytoskeletal 13-like [K07604]
133422760: keratin, type I cytoskeletal 13-like [K07604]
133425361: keratin, type I cytoskeletal 18-like isoform X1 [K07604]
133444881: keratin, type I cytoskeletal 13-like [K07604]
krt98 (133444892): keratin 98 [K07604]
krt94 (133444902): keratin 94 [K07604]
krt97 (133446992): keratin 97 [K07604]
133448829: keratin, type I cytoskeletal 18-like isoform X1 [K07604]
krt1-c5 (133451166): keratin, type 1, gene c5 [K07604]
si:ch211-243g18.2 (133454680): keratin, type I cytoskeletal 18 [K07604]
133457470: keratin, type I cytoskeletal 18-like [K07604]
133457471: keratin, type I cytoskeletal 18-like [K07604]
133457472: keratin, type I cytoskeletal 18-like [K07604]
krt18a.1 (133457475): keratin, type I cytoskeletal 18 isoform X1 [K07604]
133425362: keratin, type II cytoskeletal 8-like isoform X1 [K07605]
si:dkey-222f2.1 (133448470): keratin, type II cytoskeletal 8 isoform X1 [K07605]
133448830: keratin, type II cytoskeletal 8-like [K07605]
133448834: intermediate filament protein ON3-like [K07605]
133457066: keratin, type II cytoskeletal 8-like [K07605]
133457473: keratin, type II cytoskeletal 8-like [K07605]
133457476: keratin, type II cytoskeletal cochleal-like [K07605]
133448671: vimentin-like [K07606]
viml (133452850): vimentin like isoform X1 [K07606]
133425359: desmin [K07610]
desma (133446028): desmin [K07610]
zgc:55558 (133422137): GTPase KRas [K07827]
kras (133444386): GTPase KRas isoform X1 [K07827]
rras (133422813): ras-related protein R-Ras [K07830]
rras2 (133461803): ras-related protein R-Ras2 [K07830]
133446132: Ras-related protein M-Ras [K07831]
rac2 (133442717): Ras-related C3 botulinum toxin substrate 2 [K07860]
rac3b (133419696): Ras-related C3 botulinum toxin substrate 3 [K07861]
lats1 (133418707): serine/threonine-protein kinase LATS1 [K08791; EC 2.7.11.1]
lats2 (133445839): serine/threonine-protein kinase LATS2 [K08791; EC 2.7.11.1]
csnk1a1 (133447325): casein kinase I isoform X1 [K08957; EC 2.7.11.1]
tead1a (133443875): transcriptional enhancer factor [K09448]
133444856: transcriptional enhancer factor [K09448]
tead3b (133448380): transcriptional enhancer factor [K09448]
tead3a (133456374): transcriptional enhancer factor [K09448]
tead1b (133462018): transcriptional enhancer factor [K09448]
133444783: junction plakoglobin-like [K10056]
myo1d (133419657): unconventional myosin-Id [K10356]
myo1eb (133440534): myosin IEb isoform X1 [K10356]
133441395: unconventional myosin-Ic-like isoform X1 [K10356]
myo1b (133446148): unconventional myosin-Ib isoform X1 [K10356]
myo1ha (133451057): unconventional myosin-Ih [K10356]
myo1hb (133455242): unconventional myosin-Ic isoform X1 [K10356]
myo1f (133458641): unconventional myosin-If [K10356]
133459713: unconventional myosin-Ic-like isoform X1 [K10356]
133460756: unconventional myosin-Ig-like [K10356]
133461362: unconventional myosin-Ig-like [K10356]
myo1ea (133462304): unconventional myosin-Ie isoform X1 [K10356]
myo7aa (133441483): myosin VIIa [K10359]
myo7ab (133459924): myosin VIIa [K10359]
133462783: formin 1 [K10367]
fmn1 (133464436): formin 1 [K10367]
133452756: desmoplakin-B-like isoform X1 [K10381]
pkp1b (133448383): plakophilin 1 [K10387]
pkp1a (133457142): plakophilin 1 [K10387]
pkp2 (133424370): plakophilin 2 [K12642]
erbin (133455092): erbin isoform X1 [K12796]
133419256: protein phosphatase 1 regulatory subunit 1B [K15494]
ppp1r1b (133422037): protein phosphatase 1 regulatory subunit 1B [K15494]
133425171: 14-3-3 protein zeta-like [K16197]
133448254: 14-3-3 protein beta/alpha-1 [K16197]
133457060: 14-3-3 protein beta/alpha-1-like [K16197]
133461471: 14-3-3 protein zeta/delta-like [K16197]
133461890: 14-3-3 protein beta/alpha-1-like [K16197]
ywhag2 (133441896): 14-3-3 protein gamma-B [K16198]
ywhag1 (133459821): 14-3-3 protein gamma-1 [K16198]
133446996: protocadherin gamma subfamily C [K16497]
pcdh1g22 (133447000): protocadherin gamma subfamily C [K16497]
133447737: protocadherin gamma subfamily C [K16497]
pcdh7b (133420042): protocadherin delta 1 [K16498]
pcdh20 (133420215): protocadherin delta 1 [K16498]
pcdh7a (133423742): protocadherin delta 1 [K16498]
133446763: protocadherin delta 1 [K16498]
pcdh20l (133446872): protocadherin delta 1 [K16498]
pcdh11 (133447045): protocadherin delta 1 [K16498]
pcdh1a (133459754): protocadherin delta 1 [K16498]
133460620: protocadherin delta 1 [K16498]
133445901: protocadherin 12/17/18, delta 2 [K16499]
pcdh8.2 (133446423): protocadherin 12/17/18, delta 2 [K16499]
pcdh8.1 (133446424): protocadherin 12/17/18, delta 2 [K16499]
pcdh10a (133446439): protocadherin 12/17/18, delta 2 [K16499]
pcdh18a (133446461): protocadherin 12/17/18, delta 2 [K16499]
pcdh12 (133446765): protocadherin 12/17/18, delta 2 [K16499]
si:ch73-233f7.1 (133446983): protocadherin 12/17/18, delta 2 [K16499]
pcdh19 (133447182): protocadherin 12/17/18, delta 2 [K16499, K28837]
133447278: protocadherin 12/17/18, delta 2 [K16499]
pcdh18b (133447280): protocadherin 12/17/18, delta 2 [K16499]
133452123: protocadherin 12/17/18, delta 2 [K16499]
133459755: protocadherin 12/17/18, delta 2 [K16499]
pcdh17 (133460664): protocadherin 12/17/18, delta 2 [K16499]
fat3a (133441440): protocadherin Fat 3a [K16506]
fat1a (133441569): protocadherin Fat 1a isoform X1 [K16506]
fat2 (133447759): LOW QUALITY PROTEIN: protocadherin Fat 2 [K16506]
133459398: protocadherin Fat 3-like [K16506]
ajuba (133420099): LIM domain-containing protein [K16682]
133427491: LIM domain-containing protein [K16682]
wtip (133463869): LIM domain-containing protein [K16682]
nf2a (133451478): merlin [K16684]
nf2b (133459619): merlin [K16684]
wwc1 (133460081): protein KIBRA [K16685]
sav1 (133462083): scaffold protein salvador [K16686]
yap1 (133442442): transcriptional coactivator YAP1 [K16687]
133459636: transcriptional coactivator YAP1 [K16687]
zgc:101810 (133420709): actin-related protein 2 [K17260]
133463493: actin-related protein 2 [K17260]
133418616: rho-associated protein kinase 2-like isoform X1 [K17388; EC 2.7.11.39]
133461915: rho-associated protein kinase 2-like [K17388; EC 2.7.11.39]
133462074: LOW QUALITY PROTEIN: rho-associated protein kinase 2-like [K17388; EC 2.7.11.39]
133423500: actin-related protein 3B-like [K18584]
133424919: actin-related protein 3-like [K18584]
133445692: actin-related protein 3 [K18584]
shoc2 (133444155): leucine-rich repeat protein SHOC2 [K19613]
ankrd6b (133418688): ankyrin repeat domain-containing protein 6 [K21435]
ush1c (133444020): harmonin [K21877]
ush1gb (133419037): Usher syndrome type-1G protein [K21878]
ush1ga (133421761): Usher syndrome type-1G protein [K21878]
133419183: transmembrane channel-like protein 3 [K21988]
tmc6a (133422505): transmembrane channel-like protein 6 isoform X1 [K21988]
tmc4 (133433376): transmembrane channel-like protein 7 isoform X1 [K21988]
tmc6b (133444632): transmembrane channel-like protein 6b [K21988]
tmc8 (133444658): transmembrane channel-like protein 7 [K21988]
tmc5 (133445297): transmembrane channel-like protein 5 [K21988]
tmc1 (133451005): transmembrane channel-like protein 1 [K21988]
tmc2b (133451253): transmembrane channel-like protein 2-B [K21988]
tmc2a (133454473): transmembrane channel-like protein 2-A [K21988]
cdh26.2 (133457000): cadherin 26 [K22658]
cdh26.1 (133457002): cadherin 26 [K22658]
133448718: LIM domain and actin-binding protein 1 [K23026]
evlb (133418504): Ena/VASP-like protein [K23487]
evla (133462798): Ena/VASP-like protein [K23487]
ctnnd2a (133423211): catenin delta-2 [K23491]
ctnnd2b (133453007): catenin delta-2 [K23491]
cib2 (133444743): calcium and integrin-binding protein 2 [K23837]
133457363: calcium and integrin-binding protein 2 [K23837]
133424544: LHFPL tetraspan subfamily member 3 protein-like [K23893]
lhfpl3 (133424609): LHFPL tetraspan subfamily member 3 protein [K23893]
133442436: LHFPL tetraspan subfamily member 6 protein [K23893]
133443762: LHFPL tetraspan subfamily member 3 protein-like [K23893]
lhfpl5a (133449474): LHFPL tetraspan subfamily member 5 protein [K23893]
133451112: LHFPL tetraspan subfamily member 2a protein-like [K23893]
lhfpl2a (133455078): LOW QUALITY PROTEIN: LHFPL tetraspan subfamily member 2a protein [K23893]
lhfpl5b (133456502): LHFPL tetraspan subfamily member 5b [K23893]
lhfpl4b (133456960): LHFPL tetraspan subfamily member 3 protein isoform X1 [K23893]
lhfpl4a (133457479): LOW QUALITY PROTEIN: LHFPL tetraspan subfamily member 4 protein [K23893]
tmie (133452806): transmembrane inner ear expressed protein isoform X1 [K23907]
pkp3a (133444124): plakophilin 3 [K28841]
pkp3b (133457745): plakophilin 3 [K28841]
